Organism: Homo sapiens
Evidence: text mining, prediction, high-throughput screens or automatic expansion of pathway diagrams; not curated as such by hand

Text-mined or predicted regulation:
- Transcription factors without a cited paper, each regulates transcription of [this gene product]: CEBPA, CTCF, E2F1, E2F4, EGR1, ETS1, FOS, FOXA1, GATA2, GATA3, HNF4A, PRDM14, STAT1, TFAP2C, TP53 [PAZAR, DoRothEA confidence D]

Target: MANEA
Identifier: Q5SRI9
Protein name: Glycoprotein endo-alpha-1,2-mannosidase